Corynebacterium pseudotuberculosis CAPNAT1
==========================================

Carbohydrate-active enzymes of this genome, by CAZy family (locus or protein name [GenBank protein]).
Taxonomy ID: 1719
Lineage: cellular organisms; Bacteria; Bacillati; Actinomycetota; Actinomycetes; Mycobacteriales; Corynebacteriaceae; Corynebacterium
Glycoside Hydrolases (GH) in 18 proteins; GlycosylTransferases (GT) in 27 proteins; Carbohydrate Esterases (CE) in 5 proteins; Carbohydrate-Binding Modules (CBM) in 3 proteins

GH3 (1): CpCAPNAT1_00708 (NagA) [QBB92808.1]
GH13 (2): CpCAPNAT1_01843 (GlgE) [QBB93876.1]; CpCAPNAT1_00052 (MalL) [QBB92188.1]
GH15 (1): CpCAPNAT1_02139 [QBB94159.1]
GH18 (1): CpCAPNAT1_00749 [QBB92846.1]
GH25 (1): CpCAPNAT1_00072 [QBB92208.1]
GH32 (1): CpCAPNAT1_01918 (ScrB) [QBB93949.1]
GH33 (1): neuraminidase (NanH) [QBB92519.1]
GH76 (1): CpCAPNAT1_00786 [QBB92881.1]
GH77 (1): CpCAPNAT1_01136 (MalQ) [QBB93205.1]
GH183 (1): CpCAPNAT1_00206 [QBB92330.1]
GHnc (4): CpCAPNAT1_02027 (RpfB) [QBB94054.1]; CpCAPNAT1_02117 (RpfA) [QBB94142.1]; CpCAPNAT1_01994 (LpqU) [QBB94024.1]; CpCAPNAT1_02095 [QBB94121.1]
GT2 (4): CpCAPNAT1_01672 (Ppm1) [QBB93718.1]; CpCAPNAT1_00680 (Glft2) [QBB92780.1]; CpCAPNAT1_00527 (WbbL) [QBB92633.1]; CpCAPNAT1_00118 (Glft1) [QBB92254.1]
GT4 (6): CpCAPNAT1_01916 (GlgA) [QBB93947.1]; CpCAPNAT1_01256 (PimB) [QBB93313.1]; CpCAPNAT1_00702 [QBB92802.1]; CpCAPNAT1_01501 (PimA) [QBB93548.1]; CpCAPNAT1_00316 (fragment) [QBB92436.1]; CpCAPNAT1_00274 (MshA) [QBB92394.1]
GT20 (1): CpCAPNAT1_00898 (OtsA) [QBB92991.1]
GT28 (1): CpCAPNAT1_01280 (MurG) [QBB93337.1]
GT35 (1): CpCAPNAT1_01330 (GlgP) [QBB93387.1]
GT39 (1): CpCAPNAT1_02034 [QBB94061.1]
GT51 (2): CpCAPNAT1_02147 (Pbp1A) [QBB94167.1]; CpCAPNAT1_00215 (Pbpb1) [QBB92337.1]
GT53 (1): CpCAPNAT1_00109 (EmbC) [QBB92245.1]
GT81 (1): CpCAPNAT1_01922 [QBB93953.1]
GT85 (1): CpCAPNAT1_00110 (AftA) [QBB92246.1]
GT87 (3): CpCAPNAT1_00635 [QBB92736.1]; CpCAPNAT1_00831 [QBB92924.1]; CpCAPNAT1_00686 [QBB92786.1]
GT89 (1): CpCAPNAT1_00684 [QBB92784.1]
GT119 (2): CpCAPNAT1_01279 (Ftsw1) [QBB93336.1]; CpCAPNAT1_00039 (FtsW) [QBB92176.1]
GTnc (2): CpCAPNAT1_01486 [QBB93538.1]; CpCAPNAT1_00180 [QBB92305.1]
CE1 (2): CpCAPNAT1_00685 (CmtB) [QBB92785.1]; CpCAPNAT1_00687 (CmtC) [QBB92787.1]
CE9 (1): CpCAPNAT1_02172 (Naga1) [QBB94192.1]
CE14 (2): CpCAPNAT1_01981 (McA) [QBB94012.1]; CpCAPNAT1_01935 (MshB) [QBB93966.1]
CBM48+GH13 (3): CpCAPNAT1_01844 (GlgB) [QBB93877.1]; CpCAPNAT1_02004 (PulA) [QBB94033.1]; CpCAPNAT1_01309 (Glgx2) [QBB93366.1]